AGORA2 Helicobacter pylori 26695 1MET: Fatty acid oxidation
Organism: Helicobacter pylori 26695 1MET
8 reactions and 4 genes.
Reactions are grouped by the subsystem they have in other AGORA2 strains.

- Acetyl-CoA + Butanoyl-CoA <=> 3-Oxohexanoyl-CoA + Coenzyme A in the cytoplasm. acetyl-CoA C-acyltransferase (butanoyl-CoA) (r) (EC 2.3.1.16), encoded by Helicobacter_pylori_26695_1MET__.RAST.CDS.724 or Helicobacter_pylori_26695_1MET__.RAST.CDS.724.
- Acetyl-CoA + Hexanoyl-CoA (n-C6:0CoA) <=> 3-Oxooctanoyl-CoA + Coenzyme A in the cytoplasm. acetyl-CoA C-acyltransferase (hexanoyl-CoA) (r) (EC 2.3.1.16), encoded by Helicobacter_pylori_26695_1MET__.RAST.CDS.724.
- Acetyl-CoA + Octanoyl-CoA (n-C8:0CoA) <=> 3-Oxodecanoyl-CoA + Coenzyme A in the cytoplasm. acetyl-CoA C-acyltransferase (octanoyl-CoA) (r) (EC 2.3.1.16), encoded by Helicobacter_pylori_26695_1MET__.RAST.CDS.724.
- Acetyl-CoA + Decanoyl-CoA (n-C10:0CoA) <=> 3-Oxododecanoyl-CoA + Coenzyme A in the cytoplasm. acetyl-CoA C-acyltransferase (decanoyl-CoA) (r) (EC 2.3.1.16), encoded by Helicobacter_pylori_26695_1MET__.RAST.CDS.724.
- Acetyl-CoA + Dodecanoyl-CoA (n-C12:0CoA) <=> 3-Oxotetradecanoyl-CoA + Coenzyme A in the cytoplasm. acetyl-CoA C-acyltransferase (dodecanoyl-CoA) (r) (EC 2.3.1.16), encoded by Helicobacter_pylori_26695_1MET__.RAST.CDS.724.
- Acetyl-CoA + Tetradecanoyl-CoA (n-C14:0CoA) <=> 3-oxopalmitoyl-CoA(4-) + Coenzyme A in the cytoplasm. acetyl-CoA C-acyltransferase (tetradecanoyl-CoA) (r) (EC 2.3.1.16), encoded by Helicobacter_pylori_26695_1MET__.RAST.CDS.724.
- acyl carrier protein + Acetyl-CoA <=> Acetyl-ACP + Coenzyme A in the cytoplasm. Acetyl Coenzyme A Acp Transacylase (EC 2.3.1.38), encoded by Helicobacter_pylori_26695_1MET__.RAST.CDS.212 and Helicobacter_pylori_26695_1MET__.RAST.CDS.592.
- acyl carrier protein + Malonyl-CoA <=> Coenzyme A + Malonyl-[acyl-carrier protein] in the cytoplasm. Malonyl Coenzyme A-Acp Transacylase (EC 2.3.1.85), encoded by Helicobacter_pylori_26695_1MET__.RAST.CDS.94.

Genes: Helicobacter_pylori_26695_1MET__.RAST.CDS.724, Helicobacter_pylori_26695_1MET__.RAST.CDS.212, Helicobacter_pylori_26695_1MET__.RAST.CDS.592, Helicobacter_pylori_26695_1MET__.RAST.CDS.94